L-cysteine biosynthesis in Brevibacillus parabrevis

Class: Amino-acid biosynthesis. Proteins placed by automatic annotation (unreviewed entries).

Sub-pathway: L-cysteine from L-serine
Step 1 of 2: serine O-acetyltransferase (EC 2.3.1.30). Genes: BPA01_45870 (A0A4Y3PP27)
  L-serine + acetyl-CoA = O-acetyl-L-serine + CoA [RHEA:24560]
Step 2 of 2: cysteine synthase (EC 2.5.1.47). Genes: cysK (BPA01_31740, A0A4Y3PJI5), BPA01_49440 (A0A4Y3PPT2), cysM (BPA01_41410, A0A4Y3PVK8)
  O-acetyl-L-serine + hydrogen sulfide = L-cysteine + acetate [RHEA:14829]
